# Nucleotide metabolism > purines > phosphotransfers > guanylate kinase

Organism: Hordeum vulgare
Source: MapMan bin assignment (PLAZA 5.0)

Genes assigned to this bin (2):
- Horvu_MOREX_4H01G280300
- Horvu_MOREX_5H01G168400

Identifier: 6.1.4.2
Parent bin: Nucleotide metabolism > purines > phosphotransfers
